A KEGG organism pathway
Organism: Streptomyces coralus (Prokaryotes > Bacteria > Actinomycetota > Streptomyces)
Projected from a reference pathway through KEGG orthologs, so not all of it need apply to this organism.

## Reaction sequence 1
(1) Sulfate <=> Adenylyl sulfate. ATP + Sulfate <=> Diphosphate + Adenylyl sulfate (R00529, EC 2.7.7.4). Catalysed by sulfate adenylyltransferase subunit 1: QU709_07295, QU709_08435; sulfate adenylyltransferase subunit 2: cysD (QU709_07290), cysD (QU709_08430).
(2) Adenylyl sulfate => 3'-Phosphoadenylyl sulfate. ATP + Adenylyl sulfate <=> ADP + 3'-Phosphoadenylyl sulfate (R00509, EC 2.7.1.25). Catalysed by adenylylsulfate kinase: cysC (QU709_07285), cysC (QU709_08425).
(3) 3'-Phosphoadenylyl sulfate => Sulfite. Thioredoxin + 3'-Phosphoadenylyl sulfate <=> Thioredoxin disulfide + Sulfite + Adenosine 3',5'-bisphosphate (R02021, EC 1.8.4.8). Catalysed by phosphoadenosine phosphosulfate reductase: QU709_08420.
(4) Sulfite <=> Hydrogen sulfide. Hydrogen sulfide + 3 NADP+ + 3 H2O <=> Sulfite + 3 NADPH + 3 H+ (R00858, EC 1.8.1.2). Catalysed by sulfite reductase (NADPH) flavoprotein alpha-component: QU709_09800. Alternatively: Hydrogen sulfide + 6 Oxidized ferredoxin + 3 H2O <=> Sulfite + 6 Reduced ferredoxin + 6 H+ (R00859, EC 1.8.7.1). Catalysed by sulfite reductase (ferredoxin): QU709_08410.

## Reaction sequence 2
(1) L-Serine => O-Acetyl-L-serine. L-Serine + Acetyl-CoA <=> O-Acetyl-L-serine + CoA (R00586, EC 2.3.1.30). Catalysed by serine O-acetyltransferase: QU709_29560.
(2) O-Acetyl-L-serine + Hydrogen sulfide => L-Cysteine. O-Acetyl-L-serine + Hydrogen sulfide <=> L-Cysteine + Acetate (R00897, EC 2.5.1.47). Catalysed by cysteine synthase: QU709_41265.

## Further reactions
Thiosulfate => Tetrathionate. 2 Thiosulfate + Decylubiquinone <=> Tetrathionate + Decylubiquinol (R07177, EC 1.8.5.2). Catalysed by thiosulfate dehydrogenase (quinone) large subunit: QU709_16020, QU709_24000.
O-Succinyl-L-homoserine + Hydrogen sulfide => Succinate + L-Homocysteine. O-Succinyl-L-homoserine + Hydrogen sulfide <=> L-Homocysteine + Succinate (R01288, EC 2.5.1.48). Catalysed by cystathionine gamma-synthase: QU709_14930.
Thiosulfate => Sulfite. Thiosulfate + Cyanide ion <=> Sulfite + Thiocyanate (R01931, EC 2.8.1.1). Catalysed by thiosulfate/3-mercaptopyruvate sulfurtransferase: QU709_10105, QU709_22815, QU709_41630.
Alkanesulfonate => Sulfite. Alkanesulfonate + Reduced FMN + Oxygen <=> Aldehyde + FMN + Sulfite + H2O (R07210, EC 1.14.14.5). Catalysed by FMN reductase: QU709_17655, QU709_29965, QU709_38965, ssuE (QU709_42985); alkanesulfonate monooxygenase: QU709_17615, QU709_24590, QU709_41610, QU709_42995.
Dimethyl sulfone => Methanesulfonic acid. Dimethyl sulfone + 2 Reduced FMN + 2 Oxygen <=> Methanesulfonic acid + Formaldehyde + 2 FMN + 2 H2O (R10203, EC 1.14.14.35). Catalysed by dimethylsulfone monooxygenase: sfnG (QU709_42970).
Methanesulfonic acid => Sulfite. Methanesulfonic acid + Reduced FMN + Oxygen <=> FMN + Sulfite + H2O + Formaldehyde (R10206, EC 1.14.14.34, 1.14.14.5). Catalysed by FMN reductase: QU709_17655, QU709_29965, QU709_38965, ssuE; alkanesulfonate monooxygenase: QU709_17615, QU709_24590, QU709_41610, QU709_42995.

## Other genes on the map
QU709_08440: aliphatic sulfonate ABC transporter substrate-binding protein [K15553]
QU709_29980: ABC transporter substrate-binding protein [K15553]
QU709_38275: ABC transporter substrate-binding protein [K15553]
QU709_41605: ABC transporter substrate-binding protein [K15553]
QU709_41615: ABC transporter substrate-binding protein [K15553]
QU709_08450: ABC transporter permease [K15554]
QU709_29985: ABC transporter permease [K15554]
QU709_38285: ABC transporter permease [K15554]
QU709_41625: ABC transporter permease [K15554]
QU709_08445: ABC transporter ATP-binding protein [K15555; EC 7.6.2.14]
QU709_29990: ABC transporter ATP-binding protein [K15555; EC 7.6.2.14]
QU709_38280: ABC transporter ATP-binding protein [K15555; EC 7.6.2.14]
QU709_41620: ABC transporter ATP-binding protein [K15555; EC 7.6.2.14]

Name of this pathway: Sulfur metabolism - Streptomyces coralus
KEGG pathway scoa00920
Class: Metabolism > Energy metabolism

## Modules complete in this genome
Cysteine biosynthesis, serine => cysteine (M00021)
Assimilatory sulfate reduction, sulfate => H2S (M00176)
